One subsystem of EMBL GEMs Streptomyces purpureus KA281, a genome-scale metabolic model of Streptomyces purpureus KA281: 4 reactions and 4 genes.
The model file names no subsystems; reactions are grouped by the subsystem or pathway that their identifiers have in BiGG, VMH, KEGG or MetaCyc, so a group may be only a fragment of its pathway.

1. 2-oxoglutarate synthase (rev), EC 1.2.7.3
   2-Oxoglutarate + CoA + H+ + Oxidized ferredoxin → CO2 + Succinyl-CoA + Reduced ferredoxin  (cytosol)

2. Pyruvate carboxylase, EC 6.4.1.1
   ATP + Bicarbonate + Pyruvate → ADP + H+ + Oxaloacetate + Phosphate  (cytosol)
   Genes: WP_019890020.1

3. Pyruvate dehydrogenase (dihydrolipoamide dehydrogenase) reversible, EC 1.8.1.4
   NAD+ + Dihydrolipoamide → H+ + NADH + Lipoamide  (cytosol)
   Genes: WP_019887782.1 or (WP_019888980.1 and WP_028798189.1)

4. Oxoglutarate dehydrogenase (lipoamide), EC 1.2.4.2
   2-Oxoglutarate + H+ + Lipoamide ⇌ CO2 + S Succinyldihydrolipoamide  (cytosol)

Subsystem: TCA cycle